Organism: Oryza sativa ssp. japonica
Source: MapMan bin assignment (PLAZA 5.0)

Genes assigned to this bin (1):
- LOC4349884 (sec1 family domain-containing protein MIP3)

MapMan bin: Vesicle trafficking > Golgi-ER retrograde trafficking > vesicle tethering > DSL1 tethering complex > component MIP3
Identifier: 22.2.3.2.4
Parent bin: Vesicle trafficking > Golgi-ER retrograde trafficking > vesicle tethering > DSL1 tethering complex
